indole-3-acetate activation I

Organism: Solanum tuberosum
Source: PotatoCyc table of 20230103 (computationally predicted pathway/genome database)

Identifier: PWY-1822
Synonyms: IAA biosynthesis from amide-conjugates; IAA biosynthesis from conjugates; IAA deconjugation; indole-3-acetic acid biosynthesis from conjugates; indole-3-acetic acid biosynthesis from amide-conjugates; IAA activation I
Pathway class: Metabolite Activation
Evidence in the reference record: experimental
References: PMID 7792599, 10072397

Summary (from the reference record of this pathway):
In addition to de novo synthesis, IAA could be released from its conjugates. In Arabidopsis, the naturally occurring IAA amide conjugates, IAA-leu and IAA-ala have been reported hydrolyzed to release free IAA.

Reactions in order:
1. indole-3-acetyl-L-leucine + H2O => (indol-3-yl)acetate + L-leucine (EC 3.5.1; RXN-2982)
   enzyme: indole-3-acetyl-L-leucine hydrolase, encoded by Soltu.DM.01G000810, Soltu.DM.01G000820, Soltu.DM.06G015620
2. indole-3-acetyl-L-alanine + H2O => (indol-3-yl)acetate + L-alanine (EC 3.5.1; RXN-2981)
   enzyme: indole-3-acetyl-L-alanine hydrolase, encoded by Soltu.DM.10G027770

Genes (4): Soltu.DM.01G000810, Soltu.DM.01G000820, Soltu.DM.06G015620, Soltu.DM.10G027770
